Organism: Cucumis sativus
Source: MapMan bin assignment (MapMan store resource 536)

Genes assigned to this bin (1):
- csav3_5g008740

MapMan bin: Solute transport > carrier-mediated transport > APC superfamily > AAAP family > proline transporter (ProT)
Identifier: 24.2.3.4.3
Parent bin: Solute transport > carrier-mediated transport > APC superfamily > AAAP family
